Organism: Actinidia rufa. Proteins placed by automatic annotation (unreviewed entries).

Member: 3-oxoacyl-[acyl-carrier-protein] reductase (EC 1.1.1.100). Genes: Acr_13g0014020 (A0A7J0FMP8), Acr_16g0004400 (A0A7J0FYR2), Acr_29g0003300 (A0A7J0HDN2)
  a (3R)-hydroxyacyl-[ACP] + NADP(+) = a 3-oxoacyl-[ACP] + NADPH + H(+) [RHEA:17397]
Member: very-long-chain 3-oxoacyl-CoA synthase (EC 2.3.1.199). Genes: Acr_00g0039290 (A0A7J0DHE1), Acr_00g0056430 (A0A7J0DP87), Acr_00g0082110 (A0A7J0DVT8), Acr_00g0089960 (A0A7J0DWX3), Acr_00g0093210 (A0A7J0DYV6), Acr_01g0003710 (A0A7J0E2V0), Acr_01g0013730 (A0A7J0E4Z5), Acr_03g0000370 (A0A7J0E9W7), Acr_03g0017950 (A0A7J0EEW6), Acr_04g0009050 (A0A7J0EKL2), Acr_08g0012350 (A0A7J0F3M6), Acr_08g0019330 (A0A7J0F6K3), Acr_11g0007450 (A0A7J0FE29), Acr_20g0005070 (A0A7J0GD54), Acr_24g0003490 (A0A7J0GTK2), Acr_29g0005810 (A0A7J0HEC0), Acr_29g0009540 (A0A7J0HFF8)
  a very-long-chain acyl-CoA + malonyl-CoA + H(+) = a very-long-chain 3-oxoacyl-CoA + CO2 + CoA [RHEA:32727]
Member: very-long-chain (3R)-3-hydroxyacyl-CoA dehydratase (EC 4.2.1.134). Genes: Acr_00g0063640 (A0A7J0DPA4), Acr_00g0082200 (A0A7J0DUH9)
  a very-long-chain (3R)-3-hydroxyacyl-CoA = a very-long-chain (2E)-enoyl-CoA + H2O [RHEA:45812]
Other members. Genes: Acr_14g0008210 (A0A7J0FR53), Acr_18g0011500 (A0A7J0G854), Acr_19g0006400 (A0A7J0GAA0), Acr_22g0006980 (A0A7J0GKI4), Acr_23g0005280 (A0A7J0GMW6), Acr_25g0009170 (A0A7J0H0K3)

Pathway: fatty acid biosynthesis (lipid metabolism) in Actinidia rufa.
